CTP biosynthesis via de novo pathway in Roseicyclus elongatus DSM 19469

Class: Pyrimidine metabolism. Proteins placed by automatic annotation (unreviewed entries).

Sub-pathway: UDP from UMP (UMPK route)
Step 1 of 1: UMP kinase (EC 2.7.4.22). Genes: pyrH (roselon_02696, W8SR54)
  UMP + ATP = UDP + ADP [RHEA:24400]

Sub-pathway: CTP from UDP
Step 2 of 2: CTP synthase (glutamine hydrolyzing) (EC 6.3.4.2). Genes: pyrG (roselon_00096, W8RXL6)
  UTP + L-glutamine + ATP + H2O = CTP + L-glutamate + ADP + phosphate + 2 H(+) [RHEA:26426]
  UTP + NH4(+) + ATP = CTP + ADP + phosphate + 2 H(+) [RHEA:16597]
  L-glutamine + H2O = L-glutamate + NH4(+) [RHEA:15889]
